Pathway: Polyketide sugar unit biosynthesis - Bacteroides hominis Tbg-22
KEGG pathway bhom00523
Organism: Bacteroides hominis Tbg-22
Genes are placed on KEGG's reference pathway by orthology. The organism may not use every step.
Only part of this genome's gene assignments is listed here.
Class: Metabolism > Metabolism of terpenoids and polyketides

## Reactions
dTDP-glucose => dTDP-4-oxo-6-deoxy-D-glucose. dTDP-glucose <=> dTDP-4-oxo-6-deoxy-D-glucose + H2O (R06513, EC 4.2.1.46). Catalysed by dTDP-glucose 4,6-dehydratase: rfbB (OXB14_020045).
